EMBL GEMs Nonlabens dokdonensis DSW 6: Nitrogen metabolism
Organism: Nonlabens dokdonensis DSW 6
4 reactions and 3 genes.
The model file names no subsystems; reactions are grouped by the subsystem or pathway that their identifiers have in BiGG, VMH, KEGG or MetaCyc, so a group may be only a fragment of its pathway.

1. Allantoinase (ALLTN), EC 3.5.2.5
   Allantoin + H2O → Allantoate + H+  (cytosol)
   Genes: WP_015361684.1

2. GLYCL 2 (GLYCL_2), EC 2.1.2.10
   CO2 + 5,10-Methylenetetrahydrofolate + Nicotinamide adenine dinucleotide - reduced + Ammonium → Glycine + Nicotinamide adenine dinucleotide + 5,6,7,8-Tetrahydrofolate  (cytosol)
   Genes: WP_015364080.1

3. Carboxylic acid dissociation (H2CO3D)
   CO2 + H2O ⇌ Carbonic acid  (cytosol)
   Genes: WP_015362751.1

4. Ureidoglycolate hydrolase (UGLYCH), EC 3.5.3.19
   2 H+ + H2O + (-)-Ureidoglycolate → CO2 + Glyoxylate + 2 Ammonium  (cytosol)

Genes: WP_015361684.1, WP_015364080.1, WP_015362751.1